EMBL GEMs Deinococcus indicus DR1: Lipids
Organism: Deinococcus indicus DR1
6 reactions and 4 genes.
The model file names no subsystems; reactions are grouped by the subsystem or pathway that their identifiers have in BiGG, VMH, KEGG or MetaCyc, so a group may be only a fragment of its pathway.

- Acetyl-CoA + Decanoyl CoA <=> 3-Oxododecanoyl-CoA + CoA in the cytosol. Acetyl CoA C acyltransferase  decanoyl CoA (EC 2.3.1.16), encoded by WP_088247219.1.
- Acetyl-CoA + Dodecanoyl CoA n C120CoA <=> 3-Oxotetradecanoyl-CoA + CoA in the cytosol. Acetyl CoA C acyltransferase  dodecanoyl CoA, encoded by WP_088247219.1.
- O2 + 2 2-Methylbutanoyl-CoA => 2 H2O + 2 Trans-2-Methylbut-2-enoyl-CoA in the cytosol. Acyl CoA dehydrogenase  2 methylbutnoyl CoA (EC 1.3.99.2), encoded by WP_088247495.1 or WP_088248009.1.
- NAD+ + Decanoyl CoA <=> Trans-Dec-2-enoyl-CoA + H+ + NADH in the cytosol. Acyl CoA dehydrogenase  decanoyl CoA (EC 1.1.1, 1.3.99.3), encoded by WP_088247495.1.
- NAD+ + Dodecanoyl CoA n C120CoA <=> H+ + NADH + Trans Dodec 2 enoyl CoA in the cytosol. Acyl CoA dehydrogenase  dodecanoyl CoA, encoded by WP_088247495.1.
- NAD+ + 3-Hydroxy-2-methylpropanoate => H+ + NADH + S Methylmalonate semialdehyde in the cytosol. 3 hydroxyacyl CoA dehydrogenase, encoded by WP_088247216.1.